Pyridoxal 5'-phosphate biosynthesis in Amycolatopsis tolypomycina

Class: Cofactor biosynthesis. Proteins placed by automatic annotation (unreviewed entries).

Member: pyridoxal 5'-phosphate synthase (glutamine hydrolyzing) (EC 4.3.3.6). Genes: pdxS (SAMN04489727_4627, A0A1H4UE76)
  aldehydo-D-ribose 5-phosphate + D-glyceraldehyde 3-phosphate + L-glutamine = pyridoxal 5'-phosphate + L-glutamate + phosphate + 3 H2O + H(+) [RHEA:31507]
Member: pyridoxal 5'-phosphate synthase (glutamine hydrolyzing) (EC 4.3.3.6); glutaminase (EC 3.5.1.2). Genes: pdxT (SAMN04489727_4638, A0A1H4UEZ4)
  aldehydo-D-ribose 5-phosphate + D-glyceraldehyde 3-phosphate + L-glutamine = pyridoxal 5'-phosphate + L-glutamate + phosphate + 3 H2O + H(+) [RHEA:31507]
  L-glutamine + H2O = L-glutamate + NH4(+) [RHEA:15889]
